Fatty acid biosynthesis in Rahnella sikkimica

Class: Lipid metabolism. Proteins placed by automatic annotation (unreviewed entries).

Member: enoyl-[acyl-carrier-protein] reductase (NADH) (EC 1.3.1.9); trans-2-enoyl-CoA reductase (NAD(+)) (EC 1.3.1.44). Genes: fabV (BV494_23565, A0A2L1UY99)
  a 2,3-saturated acyl-[ACP] + NAD(+) = a (2E)-enoyl-[ACP] + NADH + H(+) [RHEA:10240]
  a 2,3-saturated acyl-CoA + NAD(+) = a (2E)-enoyl-CoA + NADH + H(+) [RHEA:18177]
Member: beta-ketoacyl-[acyl-carrier-protein] synthase III (EC 2.3.1.180). Genes: fabH (BV494_09730, A0A2L1UQU6)
  malonyl-[ACP] + acetyl-CoA + H(+) = 3-oxobutanoyl-[ACP] + CO2 + CoA [RHEA:12080]
Member: 3-hydroxyacyl-[acyl-carrier-protein] dehydratase (EC 4.2.1.59); trans-2-decenoyl-[acyl-carrier-protein] isomerase (EC 5.3.3.14). Genes: fabA (BV494_02860, A0A2L1UM85)
  a (3R)-hydroxyacyl-[ACP] = a (2E)-enoyl-[ACP] + H2O [RHEA:13097]
  (3R)-hydroxydecanoyl-[ACP] = (2E)-decenoyl-[ACP] + H2O [RHEA:41860]
  (2E)-decenoyl-[ACP] = (3Z)-decenoyl-[ACP] [RHEA:23568]
Member: 3-oxoacyl-[acyl-carrier-protein] reductase (EC 1.1.1.100). Genes: fabG (BV494_09720, A0A2L1UQH9)
  a (3R)-hydroxyacyl-[ACP] + NADP(+) = a 3-oxoacyl-[ACP] + NADPH + H(+) [RHEA:17397]
Member: beta-ketoacyl-[acyl-carrier-protein] synthase I (EC 2.3.1.41). Genes: BV494_01390 (A0A2L1UL42)
  a fatty acyl-[ACP] + malonyl-[ACP] + H(+) = a 3-oxoacyl-[ACP] + holo-[ACP] + CO2 [RHEA:22836]
  (3Z)-decenoyl-[ACP] + malonyl-[ACP] + H(+) = 3-oxo-(5Z)-dodecenoyl-[ACP] + holo-[ACP] + CO2 [RHEA:54940]
Member: beta-ketoacyl-[acyl-carrier-protein] synthase I (EC 2.3.1.41); beta-ketoacyl-[acyl-carrier-protein] synthase II (EC 2.3.1.179). Genes: BV494_09710 (A0A2L1UQI7), BV494_17060 (A0A2L1UU87)
  a fatty acyl-[ACP] + malonyl-[ACP] + H(+) = a 3-oxoacyl-[ACP] + holo-[ACP] + CO2 [RHEA:22836]
  (9Z)-hexadecenoyl-[ACP] + malonyl-[ACP] + H(+) = 3-oxo-(11Z)-octadecenoyl-[ACP] + holo-[ACP] + CO2 [RHEA:55040]
Member: [acyl-carrier-protein] S-malonyltransferase (EC 2.3.1.39). Genes: BV494_09725 (A0A2L1UQL9), BV494_15515 (A0A2L1UTM5)
  holo-[ACP] + malonyl-CoA = malonyl-[ACP] + CoA [RHEA:41792]
Other members. Genes: BV494_07635 (A0A2L1UPG1), acpP (BV494_09715, A0A2L1UQJ0), BV494_18875 (A0A2L1UV74)
